Protein biosynthesis > ribosome biogenesis > ribosome assembly
Quercus lobata, MapMan bin assignment (PLAZA 5.0)

Identifier: 17.1.4
Parent bin: Protein biosynthesis > ribosome biogenesis
Child terms with annotated genes: Protein biosynthesis > ribosome biogenesis > ribosome assembly > ribosomal protein arginine N-methyltransferase (PRMT3) (1)

Protein biosynthesis > ribosome biogenesis > ribosome assembly > ribosomal protein arginine N-methyltransferase (PRMT3) (1):
PRMT3
